Organism: Brassica oleracea
Source: MapMan bin assignment (PLAZA 5.0)

Component SNAPC1 (3):
BolC6t37295H, BolC6t37239H, BolC8t50457H

Component SNAPC3/SRD2 (1):
BolC3t19796H

Component SNAPC4 (3):
BolC1t01339H, BolC5t33518H, BolC5t33549H

MapMan bin: RNA biosynthesis > RNA polymerase II-dependent transcription > transcription initiation > SNAP snRNA transcription factor complex
Identifier: 15.3.3.7
Parent bin: RNA biosynthesis > RNA polymerase II-dependent transcription > transcription initiation
Child terms with annotated genes: RNA biosynthesis > RNA polymerase II-dependent transcription > transcription initiation > SNAP snRNA transcription factor complex > component SNAPC1 (3); RNA biosynthesis > RNA polymerase II-dependent transcription > transcription initiation > SNAP snRNA transcription factor complex > component SNAPC3/SRD2 (1); RNA biosynthesis > RNA polymerase II-dependent transcription > transcription initiation > SNAP snRNA transcription factor complex > component SNAPC4 (3)
